A KEGG organism pathway
Organism: Zootoca vivipara (common lizard) (Eukaryotes > Animals > Reptiles > Squamata)
Genes are placed on KEGG's reference pathway by orthology. The organism may not use every step.

Interactions and regulation (reference wiring, genes placed by orthology):
  NCBP1 binds 118083742 [NCBP2] and UPF1.
  NUDT21 binds CPSF7/CPSF6.
  CLP1 binds PCF11.
  The complex of FIP1L1 + CPSF3 + CPSF2 + CPSF1 + CPSF4 binds the complex of WDR33 + WDR82 + PPP1CB/PPP1CC/PPP1CA + SSU72.
  NXF1 binds NXT2/118080734 [NXT1_2].
  SYMPK binds the complex of CSTF1 + CSTF2 + CSTF3.
  MSI1 group (MSI1, DAZAP1, MSI2, 118077691 [MSI]) binds PABPC4/PABPC1L/PABPC1.
  ETF1 binds the complex of UPF1 + UPF2 + UPF3B/UPF3A.
  The complex of UPF1 + UPF2 + UPF3B/UPF3A binds GSPT1.
  GSPT1 binds PABPC4/PABPC1L/PABPC1.
  SMG1 binds PPP2CB group (PPP2CB, PPP2R1A, PPP2R2B, PPP2R2C, PPP2R2D, PPP2R2A, PPP2R3B, PPP2R3A, PPP2R5B, PPP2R5E, PPP2R5C, PPP2R5D, PPP2R5A) and SMG7.
  SMG1 activates UPF1 by phosphorylation and binding.
  SMG7 binds SMG5 and UPF1.
  SMG5 binds UPF1.
  PPP2CB group binds SMG5 and SMG6.
  SMG6 binds UPF1.
  HBS1L binds PELO.

Genes:
  RNMT (118089849): mRNA cap guanine-N7 methyltransferase [K00565; EC 2.1.1.56]
  ETF1 (118082521): peptide chain release factor subunit 1 [K03265]
  GSPT1 (118092452): peptide chain release factor subunit 3 [K03267]
  PPP2R1A (118086500): serine/threonine-protein phosphatase 2A 65 kDa regulatory subunit A alpha isoform [K03456]
  PPP2R2B (118080314): serine/threonine-protein phosphatase 2A 55 kDa regulatory subunit B beta isoform isoform X1 [K04354]
  PPP2R2C (118084412): protein phosphatase 2, regulatory subunit B, gamma isoform X1 [K04354]
  PPP2R2D (118096216): serine/threonine-protein phosphatase 2A 55 kDa regulatory subunit B delta isoform isoform X1 [K04354]
  PPP2R2A (118096714): serine/threonine-protein phosphatase 2A 55 kDa regulatory subunit B alpha isoform isoform X1 [K04354]
  PPP2CB (118097627): serine/threonine-protein phosphatase 2A catalytic subunit beta isoform [K04382; EC 3.1.3.16]
  SYMPK (118085947): symplekin [K06100]
  PPP1CB (118083253): serine/threonine-protein phosphatase PP1-beta catalytic subunit [K06269; EC 3.1.3.16]
  PPP1CC (118086298): serine/threonine-protein phosphatase PP1-gamma catalytic subunit isoform X1 [K06269; EC 3.1.3.16]
  PPP1CA (118090240): serine/threonine-protein phosphatase PP1-alpha catalytic subunit isoform X1 [K06269; EC 3.1.3.16]
  PELO (118077110): protein pelota [K06965]
  SMG1 (118092507): serine\/threonine-protein kinase SMG1 [K08873; EC 2.7.11.1]
  SMG6 (118097418): protein SMG6 [K11124; EC 3.1.-.-]
  SMG5 (118075664): protein SMG5 [K11125]
  PPP2R3B (118085217): serine/threonine-protein phosphatase 2A regulatory subunit B'' subunit beta isoform X1 [K11583]
  PPP2R3A (118093384): serine/threonine-protein phosphatase 2A regulatory subunit B'' subunit alpha isoform X1 [K11583]
  PPP2R5B (118076018): serine/threonine-protein phosphatase 2A 56 kDa regulatory subunit beta isoform [K11584]
  PPP2R5E (118079801): serine/threonine-protein phosphatase 2A 56 kDa regulatory subunit epsilon isoform isoform X1 [K11584]
  PPP2R5C (118080480): serine/threonine-protein phosphatase 2A 56 kDa regulatory subunit gamma isoform isoform X1 [K11584]
  PPP2R5D (118083075): serine/threonine-protein phosphatase 2A 56 kDa regulatory subunit delta isoform isoform X1 [K11584]
  PPP2R5A (118083155): serine/threonine-protein phosphatase 2A 56 kDa regulatory subunit alpha isoform [K11584]
  DDX39B (118081041): spliceosome RNA helicase DDX39B [K12812; EC 5.6.2.7]
  ACIN1 (118094413): apoptotic chromatin condensation inducer in the nucleus [K12875]
  RBM8A (118075733): RNA-binding protein 8A [K12876]
  118081475: protein mago nashi [K12877]
  MAGOH (118088435): protein mago nashi [K12877]
  ALYREF (118079747): THO complex subunit 4 [K12881]
  NCBP1 (118097771): nuclear cap-binding protein subunit 1 [K12882]
  118083742: nuclear cap-binding protein subunit 2-like [K12883]
  EIF4A3 (118083038): eukaryotic initiation factor 4A-III [K13025; EC 5.6.2.7]
  FUS (118094298): RNA-binding protein FUS [K13098]
  PNN (118082041): pinin [K13114]
  PABPC4 (118087257): polyadenylate-binding protein [K13126]
  PABPC1L (118088757): polyadenylate-binding protein [K13126]
  PABPC1 (118090020): polyadenylate-binding protein [K13126]
  SRRM1 (118086511): serine/arginine repetitive matrix protein 1 [K13171]
  RNGTT (118082264): mRNA-capping enzyme isoform X1 [K13917; EC 2.7.7.50, 3.6.1.74]
  NXF1 (118075946): nuclear RNA export factor [K14284]
  118080734: NTF2-related export protein 1/2 [K14285]
  NXT2 (118084501): NTF2-related export protein 1/2 [K14285]
  PYM1 (118079605): partner of Y14 and mago [K14294]
  CASC3 (118094252): protein CASC3 [K14323]
  SAP18 (118085424): histone deacetylase complex subunit SAP18 [K14324]
  RNPS1 (118093124): RNA-binding protein with serine-rich domain 1 [K14325]
  UPF1 (118086366): regulator of nonsense transcripts 1 isoform X1 [K14326; EC 5.6.2.5, 5.6.2.3]
  UPF2 (118091024): regulator of nonsense transcripts 2 [K14327]
  UPF3B (118084354): regulator of nonsense transcripts 3 [K14328]
  UPF3A (118085186): regulator of nonsense transcripts 3 [K14328]
  PAPOLA (118080758): poly(A) polymerase alpha isoform X1 [K14376; EC 2.7.7.19]
  PAPOLG (118082669): poly(A) polymerase gamma [K14376; EC 2.7.7.19]
  PABPN1L (118087681): polyadenylate-binding protein 2 [K14396]
  PABPN1 (118094879): polyadenylate-binding protein 2 [K14396]
  NUDT21 (118087730): cleavage and polyadenylation specificity factor subunit 5 [K14397]
  CPSF7 (118089234): cleavage and polyadenylation specificity factor subunit 6/7 [K14398]
  CPSF6 (118090797): cleavage and polyadenylation specificity factor subunit 6/7 [K14398]
  CLP1 (118089774): polyribonucleotide 5'-hydroxyl-kinase Clp1 isoform X1 [K14399; EC 2.7.1.78]
  PCF11 (118084946): pre-mRNA cleavage complex 2 protein Pcf11 [K14400]
  CPSF1 (118090014): cleavage and polyadenylation specificity factor subunit 1 [K14401]
  CPSF2 (118081074): cleavage and polyadenylation specificity factor subunit 2 [K14402]
  CPSF3 (118082400): cleavage and polyadenylation specificity factor subunit 3 [K14403; EC 3.1.27.-]
  CPSF4 (118093319): cleavage and polyadenylation specificity factor subunit 4 [K14404]
  FIP1L1 (118083579): pre-mRNA 3'-end-processing factor FIP1 [K14405]
  CSTF1 (118089200): cleavage stimulation factor subunit 1 [K14406]
  CSTF2 (118094966): cleavage stimulation factor subunit 2 [K14407]
  CSTF3 (118086547): cleavage stimulation factor subunit 3 [K14408]
  SMG7 (118088153): protein SMG7 [K14409]
  MSI1 (118076139): RNA-binding protein Musashi [K14411]
  118077691: RNA-binding protein Musashi [K14411]
  DAZAP1 (118087962): RNA-binding protein Musashi [K14411]
  MSI2 (118097129): RNA-binding protein Musashi [K14411]
  HBS1L (118082080): elongation factor 1 alpha-like protein [K14416]
  WDR82 (118080617): COMPASS component SWD2 [K14962]
  WDR33 (118093419): polyadenylation factor subunit 2 [K15542]
  SSU72 (118086296): RNA polymerase II subunit A C-terminal domain phosphatase SSU72 [K15544; EC 3.1.3.16]
  118086437: ATP-dependent RNA helicase DDX19B [K18655; EC 5.6.2.7]
  GLE1 (118084464): nucleoporin GLE1 [K18723]
  TARDBP (118087953): TAR DNA-binding protein 43 [K23600]

The pathway described above: mRNA surveillance pathway - Zootoca vivipara (common lizard)
KEGG pathway zvi03015
Class: Genetic Information Processing > Translation
